A KEGG organism pathway
Organism: Xanthomonas oryzae pv. oryzicola BLS256 (Prokaryotes > Bacteria > other Gammaproteobacteria > Xanthomonas)
Genes are placed on KEGG's reference pathway by orthology. The organism may not use every step.

Reactions
- Homogentisate => 4-Maleylacetoacetate. Homogentisate + Oxygen <=> 4-Maleylacetoacetate (R02519, EC 1.13.11.5). Catalysed by homogentisate 1,2-dioxygenase: hmgA (XOC_0504).
- 4-Maleylacetoacetate <=> 4-Fumarylacetoacetate (R03181, EC 5.2.1.2). Catalysed by maleylacetoacetate isomerase: maiA (XOC_3877).
- 4-Fumarylacetoacetate => Fumarate + Acetoacetate. Acetoacetate + Fumarate <=> 4-Fumarylacetoacetate + H2O (R01364, EC 3.7.1.2). Catalysed by fumarylacetoacetate (FAA) hydrolase: XOC_3878.
- Acrylic acid => Propenoyl-CoA. Acetyl-CoA + Acrylic acid <=> Acetate + Propenoyl-CoA (R05509, EC 2.8.3.12). Catalysed by glutaconate CoA-transferase, subunit A: XOC_4548; glutaconate CoA-transferase, subunit B: XOC_4547.

The pathway described above: Styrene degradation - Xanthomonas oryzae pv. oryzicola BLS256
KEGG pathway xor00643
Class: Metabolism > Xenobiotics biodegradation and metabolism
